Protoheme biosynthesis in Sediminivirga luteola

Class: Porphyrin-containing compound metabolism. Proteins placed by automatic annotation (unreviewed entries).

Member: coproporphyrinogen III oxidase (coproporphyrin-forming) (EC 1.3.3.15). Genes: hemY (GCM10011333_08930, A0A8J2TWK2)
  coproporphyrinogen III + 3 O2 = coproporphyrin III + 3 H2O2 [RHEA:43436]
Member: coproporphyrin ferrochelatase (EC 4.99.1.9). Genes: hemH (GCM10011333_10170, A0A8J2TWN0), hemH (GCM10011333_08810, A0A8J2XJU5)
  Fe-coproporphyrin III + 2 H(+) = coproporphyrin III + Fe(2+) [RHEA:49572]
